Organism: Pseudohalioglobus lutimaris. Proteins placed by automatic annotation (unreviewed entries).

Sub-pathway: iminoaspartate from L-aspartate (oxidase route)
Step 1 of 1: L-aspartate oxidase (EC 1.4.3.16). Genes: C0039_14360 (A0A2N5X0M3)
  L-aspartate + O2 = iminosuccinate + H2O2 [RHEA:25876]

Sub-pathway: nicotinate D-ribonucleotide from quinolinate
Step 1 of 1: nicotinate-nucleotide diphosphorylase (carboxylating) (EC 2.4.2.19). Genes: C0039_03875 (A0A2N5X798)
  nicotinate beta-D-ribonucleotide + CO2 + diphosphate = quinolinate + 5-phospho-alpha-D-ribose 1-diphosphate + 2 H(+) [RHEA:12733]

Sub-pathway: deamido-NAD(+) from nicotinate D-ribonucleotide
Step 1 of 1: nicotinate-nucleotide adenylyltransferase (EC 2.7.7.18). Genes: nadD (C0039_16490, A0A2N5WZ40)
  nicotinate beta-D-ribonucleotide + ATP + H(+) = deamido-NAD(+) + diphosphate [RHEA:22860]

Sub-pathway: NAD(+) from deamido-NAD(+) (L-Gln route)
Step 1 of 1: NAD(+) synthase (glutamine-hydrolyzing) (EC 6.3.5.1). Genes: nadE (C0039_17175, A0A2N5WZ17)
  deamido-NAD(+) + L-glutamine + ATP + H2O = L-glutamate + AMP + diphosphate + NAD(+) + H(+) [RHEA:24384]

Not placed at a step:
Other members. Genes: C0039_04410 (A0A2N5X7I8)

Pathway: NAD(+) biosynthesis (cofactor biosynthesis) in Pseudohalioglobus lutimaris.
